Polypeptide chain elongation in Hydrotalea sandarakina

Class: Protein biosynthesis. Proteins placed by automatic annotation (unreviewed entries).

Other members. Genes: efp (LX80_00936, A0A2W7SP43)
